Organism: Cucumis sativus
Source: MapMan bin assignment (MapMan store resource 536)

Genes assigned to this bin (1):
- csav3_2g003270

MapMan bin: Cytoskeleton organisation > microfilament network > actin polymerisation > Arp2/3 actin polymerization initiation complex > component ArpC3
Identifier: 20.2.2.1.5
Parent bin: Cytoskeleton organisation > microfilament network > actin polymerisation > Arp2/3 actin polymerization initiation complex
